# Mas1
Organism: Rattus norvegicus (translated from human by orthology)
Identifier: P12526
Protein name: Proto-oncogene Mas

Regulation collected from pathway and interaction resources:
1. Agt (Angiotensinogen) activates Mas1 [CellChatDB, CellTalkDB, Fantom5, HPMR, HPRD, KEGG, Ramilowski2015, Wang, connectomeDB2020, iTALK; PMID 12829792]
2. A0A0G2JSI8 regulates transcription of Mas1 [HTRIdb; PMID 20610535]
3. E2f4 regulates transcription of Mas1 [HTRIdb; PMID 17531812]